Ectoine biosynthesis in Marinobacterium aestuarii

Class: Amine and polyamine biosynthesis. Proteins placed by automatic annotation (unreviewed entries).

Sub-pathway: L-ectoine from L-aspartate 4-semialdehyde
Step 1 of 3: diaminobutyrate--2-oxoglutarate transaminase (EC 2.6.1.76). Genes: A8C75_01130 (A0A1A9ETG5)
  L-2,4-diaminobutanoate + 2-oxoglutarate = L-aspartate 4-semialdehyde + L-glutamate [RHEA:11160]
Step 2 of 3: diaminobutyrate acetyltransferase (EC 2.3.1.178). Genes: ectA (A8C75_01125, A0A1A9ETI5)
  L-2,4-diaminobutanoate + acetyl-CoA = (2S)-4-acetamido-2-aminobutanoate + CoA + H(+) [RHEA:16901]
Step 3 of 3: ectoine synthase (EC 4.2.1.108). Genes: ectC (A8C75_01135, A0A1A9ETL3)
  (2S)-4-acetamido-2-aminobutanoate = L-ectoine + H2O [RHEA:17281]
